Oxidoreductases: acting on the CH-NH group of donors (EC 1.5) in the metabolic network rhea_LACLA of Lactococcus lactis subsp. lactis (strain IL1403) (Streptococcus lactis)

- methylenetetrahydrofolate dehydrogenase (NADP(+)): (6R)-5,10-methylene-5,6,7,8-tetrahydrofolate + NADP(+) <=> (6R)-5,10-methenyltetrahydrofolate + NADPH [generic compartment 1]. Genes: L76582. EC 1.5.1.5
- dihydrofolate reductase: (6S)-5,6,7,8-tetrahydrofolate + NADP(+) <=> NADPH + H(+) + 7,8-dihydrofolate [generic compartment 1]. Genes: L162872. EC 1.5.1.3
- N(5)-(carboxyethyl)ornithine synthase: NADP(+) + N(5)-[1(S)-1-carboxyethyl]-L-ornithine + H2O <=> NADPH + H(+) + pyruvate + L-ornithine [generic compartment 1]. Genes: L64332. EC 1.5.1.24
